Organism: Duffyella gerundensis. Proteins placed by automatic annotation (unreviewed entries).

Sub-pathway: FMN from riboflavin (ATP route)
Step 1 of 1: riboflavin kinase (EC 2.7.1.26); FAD synthase (EC 2.7.7.2). Genes: ribF (EM595_0680, A0A0U5GI70)
  riboflavin + ATP = FMN + ADP + H(+) [RHEA:14357]
  FMN + ATP + H(+) = FAD + diphosphate [RHEA:17237]

Pathway: FMN biosynthesis (cofactor biosynthesis) in Duffyella gerundensis.
